γ-butyrobetaine degradation

Organism: Ruegeria pomeroyi DSS-3
Source: RPOM246200Cyc 24.0 (computationally predicted pathway/genome database)

Reaction steps:
1. γ-butyrobetaine + 2-oxoglutarate + dioxygen => L-carnitine + succinate + CO2 (EC 1.14.11.1; 1.14.11.1-RXN)
   enzyme: gamma-butyrobetaine dioxygenase, encoded by SPO_RS17120
[L-carnitine degradation II]
2. NAD+ + L-carnitine => 3-dehydrocarnitine + NADH + H+ (EC 1.1.1.108; CARNITINE-3-DEHYDROGENASE-RXN)
   enzyme: L-carnitine dehydrogenase, encoded by SPO_RS07320
3. H+ + 3-dehydrocarnitine => trimethylaminoacetone + CO2 (RXN-5881)
   no enzyme is linked to this step in the database
4. trimethylaminoacetone + H2O + dioxygen + 2 NAD+ => glycine betaine + CO2 + 2 NADH + 3 H+ (RXN-5882)
   no enzyme is linked to this step in the database

Genes (2): SPO_RS17120, SPO_RS07320

Identifier: PWY-3621
Pathway class: Amide, Amidine, Amine, and Polyamine Degradation
Sub-pathways: L-carnitine degradation II
Evidence: computational
